Pathway: Cytoskeleton in muscle cells - Metapseudomonas lalkuanensis
KEGG pathway plal04820
Organism: Metapseudomonas lalkuanensis (Prokaryotes > Bacteria > other Gammaproteobacteria > Metapseudomonas)
Derived from the reference map by orthology, which does not show that the pathway is active here.
Class: Cellular Processes > Cell motility

Genes
  FXN65_14000: cation-transporting P-type ATPase [K01539; EC 7.2.2.13]
  FXN65_21845: phosphopyruvate hydratase [K01689; EC 4.2.1.11]
